Vps18
Organism: Mus musculus (translated from human by orthology)
Modification: monoubiquitination
Protein name: Vacuolar protein sorting-associated protein 18 homolog

Substrates and sites (the sources may list a subunit or partner of the modifying enzyme):
Gga3: Lys258 [SIGNOR; PMID 16996030]